Glycolysis / Gluconeogenesis in Mycobacterium intracellulare ATCC 13950
Subsystem of EMBL GEMs Mycobacterium intracellulare ATCC 13950, a genome-scale metabolic model of Mycobacterium intracellulare ATCC 13950. It holds 22 reactions and 34 genes.
The model file names no subsystems; reactions are grouped by the subsystem or pathway that their identifiers have in BiGG, VMH, KEGG or MetaCyc, so a group may be only a fragment of its pathway.

1. Alcohol dehydrogenase (ethanol, NADP) (ALCD2y), EC 1.1.1.1, 1.1.1.184, 1.1.1.2
   Ethanol + NADP+ <-> Acetaldehyde + H+ + NADPH  (cytosol)
   Genes: OCU_RS44115 or OCU_RS37795 or OCU_RS37995

2. Enolase (ENO), EC 4.2.1.11
   D-Glycerate 2-phosphate <-> H2O + Phosphoenolpyruvate  (cytosol)
   Genes: eno

3. Pyruvate kinase (PYK), EC 2.7.1.40
   ADP + H+ + Phosphoenolpyruvate -> ATP + Pyruvate  (cytosol)
   Genes: pyk

4. L-lactate dehydrogenase (LDH_L), EC 1.1.1.27
   L-Lactate + NAD+ <-> H+ + NADH + Pyruvate  (cytosol)
   Genes: WP_085977690.1

5. Pyruvate dehydrogenase (PDH), EC 2.3.1.12
   CoA + NAD+ + Pyruvate -> Acetyl-CoA + CO2 + NADH  (cytosol)
   Genes: (aceE and sucB and lpdA) or (aceE and sucB and WP_051444533.1)

6. Phosphoenolpyruvate synthase (PPS), EC 2.7.9.2
   ATP + H2O + Pyruvate -> AMP + 2 H+ + Phosphoenolpyruvate + Phosphate  (cytosol)
   Genes: OCU_RS36840

7. Glycine-cleavage complex (GCCc), EC 1.8.1.4
   NAD+ + Dihydrolipolprotein -> H+ + NADH + Lipoylprotein  (cytosol)
   Genes: OCU_RS36610 or OCU_RS30810 or (OCU_RS28140 and OCU_RS45070)

8. Hexokinase (D-glucose:ATP) (HEX1), EC 2.7.1.2
   ATP + D-Glucose -> ADP + D-Glucose 6-phosphate + H+  (cytosol)
   Genes: WP_008261211.1 or OCU_RS46265

9. Glucose-6-phosphate isomerase (PGI), EC 5.3.1.9
   D-Glucose 6-phosphate <-> D-Fructose 6-phosphate  (cytosol)
   Genes: pgi

10. Phosphofructokinase (PFK), EC 2.7.1.11
   ATP + D-Fructose 6-phosphate -> ADP + D-Fructose 1,6-bisphosphate + H+  (cytosol)

11. Fructose-bisphosphate aldolase (FBA), EC 4.1.2.13
   D-Fructose 1,6-bisphosphate <-> Dihydroxyacetone phosphate + Glyceraldehyde 3-phosphate  (cytosol)
   Genes: OCU_RS49740 or fbaA

12. Triose-phosphate isomerase (TPI), EC 5.3.1.1
   Dihydroxyacetone phosphate <-> Glyceraldehyde 3-phosphate  (cytosol)
   Genes: tpiA

13. Glyceraldehyde-3-phosphate dehydrogenase (GAPD), EC 1.2.1.59
   Glyceraldehyde 3-phosphate + NAD+ + Phosphate <-> 3-Phospho-D-glyceroyl phosphate + H+ + NADH  (cytosol)
   Genes: gap

14. Phosphoglycerate kinase (PGK), EC 2.7.2.3
   3-Phospho-D-glycerate + ATP <-> 3-Phospho-D-glyceroyl phosphate + ADP  (cytosol)
   Genes: OCU_RS40420

15. Fructose-bisphosphatase (FBP), EC 3.1.3.11
   D-Fructose 1,6-bisphosphate + H2O -> D-Fructose 6-phosphate + Phosphate  (cytosol)
   Genes: WP_008254361.1 or OCU_RS46135

16. PEPCK re (PEPCK_re), EC 4.1.1.32
   GTP + Oxaloacetate -> CO2 + GDP + Phosphoenolpyruvate  (cytosol)
   Genes: OCU_RS48660

17. Phosphoglycerate mutase (PGM), EC 5.4.2.12
   D-Glycerate 2-phosphate <-> 3-Phospho-D-glycerate  (cytosol)
   Genes: OCU_RS48445 or OCU_RS46990 or OCU_RS35795 or OCU_RS36445

18. 1,4-alpha-glucan branching enzyme (glycogen -> bglycogen) (GLBRAN2), EC 2.4.1.18
   Glycogen -> Branching glycogen  (cytosol)
   Genes: glgB

19. Glycogen debranching enzyme (bglycogen -> glycogen) (GLDBRAN2), EC 2.4.1.18
   Branching glycogen -> Glycogen  (cytosol)
   Genes: glgX

20. Glycogen phosphorylase (GLCP)
   Glycogen + Phosphate -> D-Glucose 1-phosphate  (cytosol)
   Genes: glgB or glgP

21. Glucose-1-phosphate adenylyltransferase (GLGC), EC 2.7.7.27
   ATP + D-Glucose 1-phosphate + H+ -> ADPglucose + Diphosphate  (cytosol)
   Genes: glgC

22. Glycogen synthase (ADPGlc) (GLCS1), EC 2.4.1.21
   ADPglucose -> ADP + Glycogen + H+  (cytosol)